Organism: Populus trichocarpa
Source: MapMan bin assignment (PLAZA 5.0)

Genes assigned to this bin (2):
- LOC7463468 (protein BTR1)
- LOC18101348 (protein BTR1)

MapMan bin: External stimuli response > virus > virus infection > resistance factor (BTR1)
Identifier: 26.11.3.2
Parent bin: External stimuli response > virus > virus infection
